One subsystem of EMBL GEMs Novosphingobium capsulatum NBRC 12533, a genome-scale metabolic model of Novosphingobium capsulatum NBRC 12533: 3 reactions and 4 genes.
The model file names no subsystems; reactions are grouped by the subsystem or pathway that their identifiers have in BiGG, VMH, KEGG or MetaCyc, so a group may be only a fragment of its pathway.

- Formyl-CoA + H2O → Coenzyme A + Formate + H+ in the cytosol. Formyl coa hydrolase (EC 3.1.2.10), no gene assigned.
- Hydrogen peroxide + Methanol → Formaldehyde + 2 H2O in the cytosol. Peroxidase (multiple substrates) (EC 1.11.1.7), encoded by WP_062788278.1.
- Formaldehyde + H2O + Nicotinamide adenine dinucleotide → Formate + 2 H+ + Nicotinamide adenine dinucleotide - reduced in the cytosol. Aldehyde dehydrogenase  formaldehyde  NAD (EC 1.2.1.46), encoded by WP_054130430.1 or WP_062782349.1 or WP_062788033.1.

Genes: WP_054130430.1, WP_062782349.1, WP_062788033.1, WP_062788278.1

Subsystem: Redox Metabolism